NAD(+) biosynthesis in Bacteroides muris (ex Afrizal et al. 2022)

Class: Cofactor biosynthesis. Proteins placed by automatic annotation (unreviewed entries).

Sub-pathway: iminoaspartate from L-aspartate (oxidase route)
Step 1 of 1: L-aspartate oxidase (EC 1.4.3.16). Genes: nadB (E5355_03025, A0A4S2B455)
  L-aspartate + O2 = iminosuccinate + H2O2 [RHEA:25876]

Sub-pathway: nicotinate D-ribonucleotide from nicotinate
Step 1 of 1: nicotinate phosphoribosyltransferase (EC 6.3.4.21). Genes: pncB (E5355_06450, A0A4S2B0T7)
  5-phospho-alpha-D-ribose 1-diphosphate + nicotinate + ATP + H2O = nicotinate beta-D-ribonucleotide + ADP + phosphate + diphosphate [RHEA:36163]

Sub-pathway: quinolinate from iminoaspartate
Step 1 of 1: quinolinate synthase (EC 2.5.1.72). Genes: nadA (E5355_02945, A0A4S2B4W5)
  iminosuccinate + dihydroxyacetone phosphate = quinolinate + phosphate + 2 H2O + H(+) [RHEA:25888]

Sub-pathway: nicotinate D-ribonucleotide from quinolinate
Step 1 of 1: nicotinate-nucleotide diphosphorylase (carboxylating) (EC 2.4.2.19). Genes: nadC (E5355_12815, A0A4S2AQW4)
  nicotinate beta-D-ribonucleotide + CO2 + diphosphate = quinolinate + 5-phospho-alpha-D-ribose 1-diphosphate + 2 H(+) [RHEA:12733]

Sub-pathway: deamido-NAD(+) from nicotinate D-ribonucleotide
Step 1 of 1: nicotinate-nucleotide adenylyltransferase (EC 2.7.7.18). Genes: nadD (E5355_10410, A0A4S2AY71)
  nicotinate beta-D-ribonucleotide + ATP + H(+) = deamido-NAD(+) + diphosphate [RHEA:22860]

Sub-pathway: NAD(+) from deamido-NAD(+) (L-Gln route)
Step 1 of 1: NAD(+) synthase (glutamine-hydrolyzing) (EC 6.3.5.1). Genes: nadE (E5355_04050, A0A4S2B4P3)
  deamido-NAD(+) + L-glutamine + ATP + H2O = L-glutamate + AMP + diphosphate + NAD(+) + H(+) [RHEA:24384]
